EMBL GEMs Kibdelosporangium phytohabitans KLBMP1111: Folate Metabolism
Organism: Kibdelosporangium phytohabitans KLBMP1111
15 reactions and 16 genes.
The model file names no subsystems; reactions are grouped by the subsystem or pathway that their identifiers have in BiGG, VMH, KEGG or MetaCyc, so a group may be only a fragment of its pathway.

reaction | equation | compartment | EC | gene rule | PMID
Folate reductase | NADPH + Folate -> 7,8-Dihydrofolate + NADP+ | cytosol | 1.5.1.3 | WP_054293916.1 | -
Glycolaldehyde dehydrogenase | Glycolaldehyde + H2O + NAD+ -> Glycolate + 2 H+ + NADH | cytosol | 1.2.1.21 | WP_054289910.1 or WP_054292685.1 | -
2-amino-4-hydroxy-6-hydroxymethyldihydropteridine diphosphokinase | ATP + 2 Amino 4 hydroxy 6 hydroxymethyl 7 8 dihydropteridine -> AMP + H+ + 2 Amino 4 hydroxy 6 hydroxymethyl 7 8 dihydropteridine diphosphate | cytosol | - | WP_054287867.1 | -
Dihydropteroate synthase | 4-Aminobenzoate + 2 Amino 4 hydroxy 6 hydroxymethyl 7 8 dihydropteridine diphosphate -> Dihydropteroate + Diphosphate | cytosol | 2.5.1.15 | WP_054287865.1 or WP_054288629.1 | -
Aminomethyltransferase | 5-Formyltetrahydrofolate + H+ -> H2O + 5,10-Methenyltetrahydrofolate | cytosol | 2.1.2.10 | WP_054289678.1 | -
Methenyltetrahydrofolate cyclohydrolase | H2O + 5,10-Methenyltetrahydrofolate <-> 10-Formyltetrahydrofolate + H+ | cytosol | 3.5.4.9 | WP_054287568.1 or WP_054295639.1 | -
Formyltetrahydrofolate deformylase | 10-Formyltetrahydrofolate + H2O -> Formate + H+ + 5,6,7,8-Tetrahydrofolate | cytosol | 3.5.1.10 | WP_054295916.1 or WP_083471420.1 | -
Glycine Cleavage System | Glycine + NAD+ + 5,6,7,8-Tetrahydrofolate -> CO2 + 5,10-Methylenetetrahydrofolate + NADH + Ammonium | cytosol | 2.1.2.10 | WP_054292950.1 | -
Methylenetetrahydrofolate dehydrogenase (NADP) | 5,10-Methylenetetrahydrofolate + NADP+ <-> 5,10-Methenyltetrahydrofolate + NADPH | cytosol | 1.5.1.5 | WP_054287568.1 or WP_054295639.1 | -
Tetrahydrofolate aminomethyltransferase | H2O + 5,10-Methenyltetrahydrofolate -> 5-Formyltetrahydrofolate + H+ | cytosol | 2.1.2.10 | WP_054287849.1 | -
5 formethyltetrahydrofolate cyclo ligase | 5-Formyltetrahydrofolate + ATP -> ADP + 5,10-Methenyltetrahydrofolate + Phosphate | cytosol | 6.3.3.2 | WP_054288436.1 | -
Methylenetetrahydrofolate dehydrogenase  NAD | 5,10-Methylenetetrahydrofolate + NAD+ -> 5,10-Methenyltetrahydrofolate + NADH | cytosol | 1.5.1.15 | WP_054294859.1 or WP_054295639.1 | -
5,10-methylenetetrahydrofolate reductase (NADH) | 2 H+ + 5,10-Methylenetetrahydrofolate + NADH -> 5-Methyltetrahydrofolate + NAD+ | cytosol | 1.5.1.20 | WP_054289750.1 | -
5,10-methylenetetrahydrofolate reductase (NADH) | H+ + 5,10-Methylenetetrahydrofolate + NADH -> 5-Methyltetrahydrofolate + NAD+ | cytosol | 1.5.1.20 | WP_054289750.1 | -
5 10 methylenetetrahydrofolatereductase  NADPH | 2 H+ + 5,10-Methylenetetrahydrofolate + NADPH -> 5-Methyltetrahydrofolate + NADP+ | cytosol | 1.5.1.20 | WP_054289750.1 | -

Genes: WP_054287865.1, WP_054288629.1, WP_054293916.1, WP_054289678.1, WP_054288436.1, WP_054295916.1, WP_083471420.1, WP_054289910.1, WP_054292685.1, WP_054292950.1, WP_054287867.1, WP_054287568.1, WP_054295639.1, WP_054294859.1, WP_054289750.1, WP_054287849.1